# Valine, leucine and isoleucine biosynthesis - Kluyvera intermedia
KEGG pathway kie00290
Organism: Kluyvera intermedia (Prokaryotes > Bacteria > Enterobacteria > Kluyvera)
The steps and any description are KEGG's general ones. This genome's genes are matched to them by orthology.
Class: Metabolism > Amino acid metabolism

Valine/isoleucine biosynthesis, pyruvate => valine / 2-oxobutanoate => isoleucine (module M00019, complete in this genome)
Step 1: Pyruvate => (S)-2-Acetolactate. (S)-2-Acetolactate + CO2 <=> 2 Pyruvate (R00226, EC 2.2.1.6). Catalysed by acetolactate synthase I/II/III large subunit: ilvI_2 (NCTC12125_02959), ilvG (NCTC12125_03630), budB_1 (NCTC12125_02728), ilvB (NCTC12125_03820); acetolactate synthase I/III small subunit: ilvH (NCTC12125_02957), ilvN (NCTC12125_03821); acetolactate synthase II small subunit: ilvM (NCTC12125_03629).
Step 2: (S)-2-Acetolactate <=> 3-Hydroxy-3-methyl-2-oxobutanoic acid (R05071, EC 1.1.1.86). Catalysed by ketol-acid reductoisomerase: ilvC (NCTC12125_03623).
Step 3: 3-Hydroxy-3-methyl-2-oxobutanoic acid <=> (R)-2,3-Dihydroxy-3-methylbutanoate. (R)-2,3-Dihydroxy-3-methylbutanoate + NADP+ <=> 3-Hydroxy-3-methyl-2-oxobutanoic acid + NADPH + H+ (R04440, EC 1.1.1.86). Catalysed by ketol-acid reductoisomerase: ilvC.
- Alternative to steps 2-3: (S)-2-Acetolactate => (R)-2,3-Dihydroxy-3-methylbutanoate. (R)-2,3-Dihydroxy-3-methylbutanoate + NADP+ <=> (S)-2-Acetolactate + NADPH + H+ (R04439, EC 1.1.1.86). Catalysed by ketol-acid reductoisomerase: ilvC.
Step 4: (R)-2,3-Dihydroxy-3-methylbutanoate => 3-Methyl-2-oxobutanoic acid. (R)-2,3-Dihydroxy-3-methylbutanoate <=> 3-Methyl-2-oxobutanoic acid + H2O (R04441, EC 4.2.1.9). Catalysed by dihydroxy-acid dehydratase: ilvD_2 (NCTC12125_03627).
Step 5: 3-Methyl-2-oxobutanoic acid => L-Valine. L-Valine + 2-Oxoglutarate <=> 3-Methyl-2-oxobutanoic acid + L-Glutamate (R01214, EC 2.6.1.42). Catalysed by branched-chain amino acid aminotransferase: ilvE (NCTC12125_03628).
Step 6: New starting compound: 2-Oxobutanoate => (S)-2-Aceto-2-hydroxybutanoate. Pyruvate + 2-Oxobutanoate <=> (S)-2-Aceto-2-hydroxybutanoate + CO2 (R08648, EC 2.2.1.6). Catalysed by acetolactate synthase I/II/III large subunit: ilvI_2, ilvG, budB_1, ilvB; acetolactate synthase I/III small subunit: ilvH, ilvN; acetolactate synthase II small subunit: ilvM.
Step 7: (S)-2-Aceto-2-hydroxybutanoate <=> (R)-3-Hydroxy-3-methyl-2-oxopentanoate (R05069, EC 1.1.1.86). Catalysed by ketol-acid reductoisomerase: ilvC.
Step 8: (R)-3-Hydroxy-3-methyl-2-oxopentanoate <=> (R)-2,3-Dihydroxy-3-methylpentanoate. (R)-2,3-Dihydroxy-3-methylpentanoate + NADP+ <=> (R)-3-Hydroxy-3-methyl-2-oxopentanoate + NADPH + H+ (R05068, EC 1.1.1.86). Catalysed by ketol-acid reductoisomerase: ilvC.
Step 9: (R)-2,3-Dihydroxy-3-methylpentanoate => (S)-3-Methyl-2-oxopentanoic acid. (R)-2,3-Dihydroxy-3-methylpentanoate <=> (S)-3-Methyl-2-oxopentanoic acid + H2O (R05070, EC 4.2.1.9). Catalysed by dihydroxy-acid dehydratase: ilvD_2.
Step 10: (S)-3-Methyl-2-oxopentanoic acid => L-Isoleucine. L-Isoleucine + 2-Oxoglutarate <=> (S)-3-Methyl-2-oxopentanoic acid + L-Glutamate (R02199, EC 2.6.1.42). Catalysed by branched-chain amino acid aminotransferase: ilvE.

Leucine biosynthesis, 2-oxoisovalerate => 2-oxoisocaproate (module M00432, complete in this genome)
Step 1: 3-Methyl-2-oxobutanoic acid + Acetyl-CoA => alpha-Isopropylmalate. alpha-Isopropylmalate + CoA <=> Acetyl-CoA + 3-Methyl-2-oxobutanoic acid + H2O (R01213, EC 2.3.3.13). Catalysed by 2-isopropylmalate synthase: leuA (NCTC12125_02962).
Step 2: alpha-Isopropylmalate <=> (2R,3S)-3-Isopropylmalate. alpha-Isopropylmalate <=> 2-Isopropylmaleate + H2O (R03968, EC 4.2.1.33). Catalysed by 3-isopropylmalate/(R)-2-methylmalate dehydratase large subunit: leuC (NCTC12125_02964); 3-isopropylmalate/(R)-2-methylmalate dehydratase small subunit: leuD1 (NCTC12125_02965). Then: (2R,3S)-3-Isopropylmalate <=> 2-Isopropylmaleate + H2O (R04001, EC 4.2.1.33). Catalysed by 3-isopropylmalate/(R)-2-methylmalate dehydratase large subunit: leuC; 3-isopropylmalate/(R)-2-methylmalate dehydratase small subunit: leuD1.
Step 3: (2R,3S)-3-Isopropylmalate => 4-Methyl-2-oxopentanoate. (2R,3S)-3-Isopropylmalate + NAD+ <=> (2S)-2-Isopropyl-3-oxosuccinate + NADH + H+ (R04426, EC 1.1.1.85). Catalysed by 3-isopropylmalate dehydrogenase: leuB (NCTC12125_02963). Then: 4-Methyl-2-oxopentanoate + CO2 <=> (2S)-2-Isopropyl-3-oxosuccinate (R01652). Non-enzymatic.

Isoleucine biosynthesis, pyruvate => 2-oxobutanoate (module M00535, partly present)
Step 1: Pyruvate => (R)-2-Methylmalate. Reaction R07399. No gene is listed for this step.
Step 2: (R)-2-Methylmalate => 2-Methylmaleate. (R)-2-Methylmalate <=> 2-Methylmaleate + H2O (R03896, EC 4.2.1.35). Catalysed by 3-isopropylmalate/(R)-2-methylmalate dehydratase large subunit: leuC; 3-isopropylmalate/(R)-2-methylmalate dehydratase small subunit: leuD1.
Step 3: 2-Methylmaleate => D-erythro-3-Methylmalate. 2-Methylmaleate + H2O <=> D-erythro-3-Methylmalate (R03898, EC 4.2.1.35). Catalysed by 3-isopropylmalate/(R)-2-methylmalate dehydratase large subunit: leuC; 3-isopropylmalate/(R)-2-methylmalate dehydratase small subunit: leuD1.
Step 4: D-erythro-3-Methylmalate => 2-Oxobutanoate. 2-Oxobutanoate + CO2 + NADH + H+ <=> D-erythro-3-Methylmalate + NAD+ (R00994, EC 1.1.1.85). Catalysed by 3-isopropylmalate dehydrogenase: leuB.

Further reactions
- L-Threonine => 2-Oxobutanoate. L-Threonine <=> 2-Oxobutanoate + Ammonia (R00996, EC 4.3.1.19). Catalysed by threonine dehydratase: tdcB (NCTC12125_04513), ilvA (NCTC12125_03626).
- 3-Methyl-2-oxobutanoic acid <=> L-Valine. L-Valine + Pyruvate <=> 3-Methyl-2-oxobutanoic acid + L-Alanine (R01215, EC 2.6.1.66). Catalysed by valine--pyruvate aminotransferase: norG_2 (NCTC12125_03975); alanine-synthesizing transaminase: NCTC12125_00386.
- L-Leucine <=> 4-Methyl-2-oxopentanoate. L-Leucine + 2-Oxoglutarate <=> 4-Methyl-2-oxopentanoate + L-Glutamate (R01090, EC 2.6.1.42). Catalysed by branched-chain amino acid aminotransferase: ilvE.

Compounds on the reference map, across all species
Pyruvate; Acetyl-CoA; 2-Oxobutanoate; L-Leucine; 3-Methyl-2-oxobutanoic acid; L-Valine; L-Threonine; 4-Methyl-2-oxopentanoate; L-Isoleucine; (S)-3-Methyl-2-oxopentanoic acid; 2-Methylmaleate; alpha-Isopropylmalate; (R)-2-Methylmalate; 2-Isopropylmaleate; 3-Hydroxy-3-methyl-2-oxobutanoic acid; (2S)-2-Isopropyl-3-oxosuccinate; (R)-2,3-Dihydroxy-3-methylbutanoate; (2R,3S)-3-Isopropylmalate; (S)-2-Aceto-2-hydroxybutanoate; (R)-2,3-Dihydroxy-3-methylpentanoate; (S)-2-Acetolactate; D-erythro-3-Methylmalate; (R)-3-Hydroxy-3-methyl-2-oxopentanoate

Modules complete in this genome
- Valine/isoleucine biosynthesis, pyruvate => valine / 2-oxobutanoate => isoleucine (M00019)
- Isoleucine biosynthesis, threonine => 2-oxobutanoate => isoleucine (M00570)
- Leucine biosynthesis, 2-oxoisovalerate => 2-oxoisocaproate (M00432)

Related pathways
- Glycine, serine and threonine metabolism; Valine, leucine and isoleucine degradation; Pyruvate metabolism
